L-proline degradation into L-glutamate in Wenzhouxiangella sediminis

Class: Amino-acid degradation. Proteins placed by automatic annotation (unreviewed entries).

Sub-pathway: L-glutamate from L-proline
Step 2 of 2: L-glutamate gamma-semialdehyde dehydrogenase (EC 1.2.1.88); proline dehydrogenase (EC 1.5.5.2). Genes: putA (DZC52_06250, A0A3E1K9N9)
  L-glutamate 5-semialdehyde + NAD(+) + H2O = L-glutamate + NADH + 2 H(+) [RHEA:30235]
  L-proline + a quinone = (S)-1-pyrroline-5-carboxylate + a quinol + H(+) [RHEA:23784]
